Glycolysis in Kluyveromyces marxianus
Subsystem of ecModel (Yeast-Species-GEMs, ec_Kluyveromyces_marxianus_GEM), a genome-scale metabolic model of Kluyveromyces marxianus. It holds 89 reactions and 47 genes.

1. 3-methyl-2-oxobutanoate decarboxylase, EC 4.1.1.-, 4.1.1.1, 4.1.1.43, 4.1.1.74
   3-methyl-2-oxobutanoate + H+ -> CO2 + isobutyraldehyde  (cytoplasm)
   Genes: PDC6 [YGR087C] or PDC1 [YLR044C] or PDC5 [YLR134W]

2. aldehyde dehydrogenase (isobutyl alcohol, NADP), EC 1.1.1.2
   H+ + isobutyraldehyde + NADPH -> isobutanol + NADP(+)  (cytoplasm)
   Genes: ADH7 [W0TGY9_KLUMD] or ADH6 [YMR318C]

3. aldehyde dehydrogenase (acetaldehyde, NADP), EC 1.2.1.4
   acetaldehyde + H2O + NADP(+) -> acetate + 2 H+ + NADPH  (cytoplasm)
   Genes: ALD6 [YPL061W]

4. acetyl-CoA synthetase (No1)
   acetate + ATP + CoA + 2.9551e-08 prot_W0T8F1 -> acetyl-CoA + AMP + diphosphate  (cytoplasm)
   Genes: ACS1 [W0T8F1_KLUMD]

5. aldehyde dehydrogenase (indole-3-acetaldehyde, NADP), EC 1.2.1.4
   H2O + indol-3-ylacetaldehyde + NADP(+) -> 2 H+ + indole-3-acetate + NADPH  (cytoplasm)
   Genes: ALD6 [YPL061W]

6. aldehyde dehydrogenase (isobutyl alcohol, NAD) (No1)
   H+ + isobutyraldehyde + NADH + 8.0515e-06 prot_W0TFU0 -> isobutanol + NAD  (cytoplasm)
   Genes: SFA1 [W0TFU0_KLUMD]

7. 3-methyl-2-oxopentanoate decarboxylase, EC 4.1.1.-, 4.1.1.1, 4.1.1.43, 4.1.1.74
   (S)-3-methyl-2-oxopentanoate + H+ -> 2-methylbutanal + CO2  (cytoplasm)
   Genes: THI3 [W0TEZ4_KLUMD] or PDC6 [YGR087C] or PDC1 [YLR044C] or PDC5 [YLR134W]

8. aldehyde dehydrogenase (2-methylbutanol, NADP), EC 1.1.1.-, 1.1.1.2
   2-methylbutanal + H+ + NADPH -> 2-methylbutanol + NADP(+)  (cytoplasm)
   Genes: ADH7 [W0TGY9_KLUMD] or YPR1 [YDR368W] or ADH6 [YMR318C]

9. aldehyde dehydrogenase (2-methylbutanol, NAD) (No1)
   2-methylbutanal + H+ + NADH + 8.0515e-06 prot_W0TFU0 -> 2-methylbutanol + NAD  (cytoplasm)
   Genes: SFA1 [W0TFU0_KLUMD]

10. 4-methyl-2-oxopentanoate decarboxylase, EC 4.1.1.-
   4-methyl-2-oxopentanoate + H+ -> 3-methylbutanal + CO2  (cytoplasm)
   Genes: THI3 [W0TEZ4_KLUMD]

11. aldehyde dehydrogenase (isoamyl alcohol, NADP), EC 1.1.1.2
   3-methylbutanal + H+ + NADPH -> isoamylol + NADP(+)  (cytoplasm)
   Genes: ADH7 [W0TGY9_KLUMD] or ADH6 [YMR318C]

12. aldehyde dehydrogenase (isoamyl alcohol, NAD) (No1)
   3-methylbutanal + H+ + NADH + 8.0515e-06 prot_W0TFU0 -> isoamylol + NAD  (cytoplasm)
   Genes: SFA1 [W0TFU0_KLUMD]

13. acetyl-CoA synthetase nuclear, EC 6.2.1.1
   acetate + ATP + CoA -> acetyl-CoA + AMP + diphosphate  (nucleus)
   Genes: ACS2 [YLR153C]

14. mitochondrial alcohol dehydrogenase, EC 1.1.1.1
   acetaldehyde + H+ + NADH -> ethanol + NAD  (mitochondrion)
   Genes: ADH3 [W0TG45_KLUMD]

15. aldehyde dehydrogenase (2-methylbutanol, NAD), EC 1.1.1.1
   2-methylbutanal + H+ + NADH -> 2-methylbutanol + NAD  (mitochondrion)
   Genes: ADH3 [W0TG45_KLUMD]

16. aldehyde dehydrogenase (2-phenylethanol, NAD), EC 1.1.1.1
   H+ + NADH + phenylacetaldehyde -> 2-phenylethanol + NAD  (mitochondrion)
   Genes: ADH3 [W0TG45_KLUMD]

17. aldehyde dehydrogenase (2-phenylethanol, NADP), EC 1.1.1.2
   H+ + NADPH + phenylacetaldehyde -> 2-phenylethanol + NADP(+)  (cytoplasm)
   Genes: ADH7 [W0TGY9_KLUMD] or ADH6 [YMR318C]

18. aldehyde dehydrogenase (3-aminopropanal, NAD), EC 1.2.1.3
   3-aminopropanal + H2O + NAD -> beta-alanine + 2 H+ + NADH  (cytoplasm)
   Genes: HFD1 [W0T710_KLUMD] or ALD3 [YMR169C] or ALD2 [W0T8I5_KLUMD]

19. aldehyde dehydrogenase (acetylaldehyde, NAD), EC 1.2.1.5
   acetaldehyde + H2O + NAD -> acetate + 2 H+ + NADH  (mitochondrion)
   Genes: ALD4 [YOR374W]

20. acetyl-CoA synthetase (No1)
   acetate [mitochondrion] + ATP [mitochondrion] + CoA [mitochondrion] + 2.9551e-08 prot_W0T8F1 [cytoplasm] -> acetyl-CoA [mitochondrion] + AMP [mitochondrion] + diphosphate [mitochondrion]
   Genes: ACS1 [W0T8F1_KLUMD]

21. aldehyde dehydrogenase (acetylaldehyde, NADP), EC 1.2.1.5
   acetaldehyde + H2O + NADP(+) -> acetate + 2 H+ + NADPH  (mitochondrion)
   Genes: ALD5 [W0TCX8_KLUMD] or ALD4 [YOR374W]

22. aldehyde dehydrogenase (indole-3-acetaldehyde, NAD), EC 1.2.1.5
   H2O + indol-3-ylacetaldehyde + NAD -> 2 H+ + indole-3-acetate + NADH  (mitochondrion)
   Genes: ALD4 [YOR374W]

23. aldehyde dehydrogenase (indole-3-acetaldehyde, NADP), EC 1.2.1.5
   H2O + indol-3-ylacetaldehyde + NADP(+) -> 2 H+ + indole-3-acetate + NADPH  (mitochondrion)
   Genes: ALD5 [W0TCX8_KLUMD] or ALD4 [YOR374W]

24. aldehyde dehydrogenase (isoamyl alcohol, NAD), EC 1.1.1.1
   3-methylbutanal + H+ + NADH -> isoamylol + NAD  (mitochondrion)
   Genes: ADH3 [W0TG45_KLUMD]

25. aldehyde dehydrogenase (isobutyl alcohol, NAD), EC 1.1.1.1
   H+ + isobutyraldehyde + NADH -> isobutanol + NAD  (mitochondrion)
   Genes: ADH3 [W0TG45_KLUMD]

26. aldehyde dehydrogenase (phenylacetaldehyde, NAD), EC 1.2.1.3
   H2O + NAD + phenylacetaldehyde -> 2 H+ + NADH + phenylacetic acid  (cytoplasm)
   Genes: ALD3 [YMR169C] or ALD2 [W0T8I5_KLUMD]

27. aldehyde dehydrogenase (tryptophol, NAD), EC 1.1.1.1
   H+ + indol-3-ylacetaldehyde + NADH -> NAD + tryptophol  (mitochondrion)
   Genes: ADH3 [W0TG45_KLUMD]

28. Aminobutyraldehyde dehydrogenase, EC 1.2.1.5
   4-aminobutanal + H2O + NAD -> gamma-aminobutyrate + 2 H+ + NADH  (mitochondrion)
   Genes: ALD4 [YOR374W]

29. indole-3-pyruvate decarboxylase, EC 4.1.1.-, 4.1.1.1, 4.1.1.43, 4.1.1.74
   H+ + indole-3-pyruvate -> CO2 + indol-3-ylacetaldehyde  (cytoplasm)
   Genes: PDC6 [YGR087C] or PDC1 [YLR044C] or PDC5 [YLR134W]

30. aldehyde dehydrogenase (tryptophol, NAD) (No1)
   H+ + indol-3-ylacetaldehyde + NADH + 8.0515e-06 prot_W0TFU0 -> NAD + tryptophol  (cytoplasm)
   Genes: SFA1 [W0TFU0_KLUMD]

31. phosphoenolpyruvate carboxykinase, EC 4.1.1.49
   ATP + oxaloacetate -> ADP + CO2 + phosphoenolpyruvate  (cytoplasm)
   Genes: PCK1 [W0TD31_KLUMD]

32. enolase (reversible), EC 4.2.1.11
   H2O + phosphoenolpyruvate -> 2-phospho-D-glyceric acid  (cytoplasm)
   Genes: ERR2 [W0T7K9_KLUMD] or ENO1 [YGR254W] or ENO2 [YHR174W] or ERR3 [YMR323W] or ERR1 [YOR393W]

33. enolase, EC 4.2.1.11
   2-phospho-D-glyceric acid -> H2O + phosphoenolpyruvate  (cytoplasm)
   Genes: ERR2 [W0T7K9_KLUMD] or ENO1 [YGR254W] or ENO2 [YHR174W] or ERR3 [YMR323W] or ERR1 [YOR393W]

34. pyruvate kinase (No1)
   ADP + H+ + phosphoenolpyruvate + 1.1973e-06 prot_W0TDT2 -> ATP + pyruvate  (cytoplasm)
   Genes: PYK2 [W0TDT2_KLUMD]

35. pyruvate decarboxylase, EC 4.1.1.-, 4.1.1.1, 4.1.1.43, 4.1.1.74
   H+ + pyruvate -> acetaldehyde + CO2  (cytoplasm)
   Genes: PDC6 [YGR087C] or PDC1 [YLR044C] or PDC5 [YLR134W]

36. acetaldehyde condensation, EC 4.1.1.-, 4.1.1.1, 4.1.1.43, 4.1.1.74
   2 acetaldehyde -> (R)-acetoin  (cytoplasm)
   Genes: PDC6 [YGR087C] or PDC1 [YLR044C] or PDC5 [YLR134W]

37. pyruvate decarboxylase (acetoin-forming), EC 4.1.1.-, 4.1.1.1, 4.1.1.43, 4.1.1.74
   acetaldehyde + H+ + pyruvate -> (R)-acetoin + CO2  (cytoplasm)
   Genes: PDC6 [YGR087C] or PDC1 [YLR044C] or PDC5 [YLR134W]

38. alcohol dehydrogenase, (acetaldehyde to ethanol), EC 1.1.1.1
   acetaldehyde + H+ + NADH -> ethanol + NAD  (cytoplasm)
   Genes: ADH5 [YBR145W] or ADH1 [YOL086C]

39. alcohol dehydrogenase (ethanol to acetaldehyde), EC 1.1.1.1
   ethanol + NAD -> acetaldehyde + H+ + NADH  (cytoplasm)
   Genes: ADH2 [YMR303C]

40. acetaldehyde dehydrogenase, EC 1.2.1.3
   acetaldehyde + H2O + NAD -> acetate + H+ + NADH  (cytoplasm)
   Genes: HFD1 [W0T710_KLUMD] or ALD2 [W0T8I5_KLUMD] or ALD5 [W0TCX8_KLUMD] or ALD4 [YOR374W]

41. phosphoglycerate mutase (reversible) (arm)
   2-phospho-D-glyceric acid -> pmet_r_0893_REV  (cytoplasm)
   Genes: YOR283W [W0T550_KLUMD] or GPM1 [W0T6W1_KLUMD]

42. phosphoglycerate mutase (reversible) (No1)
   5.2411e-07 prot_W0T550 + pmet_r_0893_REV -> 3-phosphonato-D-glycerate(3-)  (cytoplasm)
   Genes: YOR283W [W0T550_KLUMD]

43. phosphoglycerate mutase (arm)
   3-phosphonato-D-glycerate(3-) -> pmet_r_0893  (cytoplasm)
   Genes: YOR283W [W0T550_KLUMD] or GPM1 [W0T6W1_KLUMD]

44. phosphoglycerate mutase (No1)
   pmet_r_0893 + 5.2411e-07 prot_W0T550 -> 2-phospho-D-glyceric acid  (cytoplasm)
   Genes: YOR283W [W0T550_KLUMD]

45. phosphoglycerate mutase (No2)
   5.2411e-07 prot_W0T6W1 + pmet_r_0893 -> 2-phospho-D-glyceric acid  (cytoplasm)
   Genes: GPM1 [W0T6W1_KLUMD]

46. phosphoglycerate kinase (reversible) (No1)
   3-phosphonato-D-glycerate(3-) + ATP + 7.8468e-07 prot_W0T3H5 -> 1,3-bisphospho-D-glycerate + ADP  (cytoplasm)
   Genes: PGK1 [W0T3H5_KLUMD]

47. diphosphoglyceromutase (No1)
   1,3-bisphospho-D-glycerate + 5.2411e-07 prot_W0T6W1 -> 2,3-bisphospho-D-glyceric acid + H+  (cytoplasm)
   Genes: GPM1 [W0T6W1_KLUMD]

48. diphosphoglyceromutase (reversible) (No1)
   2,3-bisphospho-D-glyceric acid + H+ + 5.2411e-07 prot_W0T6W1 -> 1,3-bisphospho-D-glycerate  (cytoplasm)
   Genes: GPM1 [W0T6W1_KLUMD]

49. phosphoglycerate kinase (No1)
   1,3-bisphospho-D-glycerate + ADP + 2.8842e-07 prot_W0T3H5 -> 3-phosphonato-D-glycerate(3-) + ATP  (cytoplasm)
   Genes: PGK1 [W0T3H5_KLUMD]

50. glyceraldehyde-3-phosphate dehydrogenase (reversible) (No1)
   1,3-bisphospho-D-glycerate + H+ + NADH + 3.7742e-06 prot_W0TG93 -> glyceraldehyde 3-phosphate + NAD + phosphate  (cytoplasm)

51. glyceraldehyde-3-phosphate dehydrogenase (No1)
   glyceraldehyde 3-phosphate + NAD + phosphate + 9.5785e-06 prot_W0TG93 -> 1,3-bisphospho-D-glycerate + H+ + NADH  (cytoplasm)

52. fructose-bisphosphate aldolase (reversible) (No1)
   dihydroxyacetone phosphate + glyceraldehyde 3-phosphate + 0.13889 prot_W0T9W3 -> D-fructose 1,6-bisphosphate  (cytoplasm)
   Genes: FBA1 [W0T9W3_KLUMD]

53. fructose-bisphosphatase, EC 3.1.3.11
   D-fructose 1,6-bisphosphate + H2O -> D-fructose 6-phosphate + phosphate  (cytoplasm)
   Genes: FBP1 [W0TF96_KLUMD]

54. phosphofructokinase (No1)
   ATP + D-fructose 6-phosphate + 7.7809e-07 prot_W0T4J4 -> ADP + D-fructose 1,6-bisphosphate + H+  (cytoplasm)
   Genes: PFK1 [W0T4J4_KLUMD]

55. fructose-bisphosphate aldolase (No1)
   D-fructose 1,6-bisphosphate + 6.0386e-06 prot_W0T9W3 -> dihydroxyacetone phosphate + glyceraldehyde 3-phosphate  (cytoplasm)
   Genes: FBA1 [W0T9W3_KLUMD]

56. triose-phosphate isomerase (No1)
   dihydroxyacetone phosphate + 5.5556e-07 prot_W0TDE9 -> glyceraldehyde 3-phosphate  (cytoplasm)
   Genes: TPI1 [W0TDE9_KLUMD]

57. triose-phosphate isomerase (reversible) (No1)
   glyceraldehyde 3-phosphate + 1.6633e-08 prot_W0TDE9 -> dihydroxyacetone phosphate  (cytoplasm)
   Genes: TPI1 [W0TDE9_KLUMD]

58. D-fructose 1-phosphate D-glyceraldehyde-3-phosphate-lyase (reversible) (No1)
   D-glyceraldehyde + dihydroxyacetone phosphate + 0.13889 prot_W0T9W3 -> D-fructose 1-phosphate  (cytoplasm)
   Genes: FBA1 [W0T9W3_KLUMD]

59. D-fructose 1-phosphate D-glyceraldehyde-3-phosphate-lyase (No1)
   D-fructose 1-phosphate + 4.5687e-05 prot_W0T9W3 -> D-glyceraldehyde + dihydroxyacetone phosphate  (cytoplasm)
   Genes: FBA1 [W0T9W3_KLUMD]

60. sedoheptulose 1,7-bisphosphate D-glyceraldehyde-3-phosphate-lyase (reversible) (No1)
   D-erythrose 4-phosphate + dihydroxyacetone phosphate + 0.13889 prot_W0T9W3 -> sedoheptulose 1,7-bisphosphate  (cytoplasm)
   Genes: FBA1 [W0T9W3_KLUMD]

61. sedoheptulose bisphosphatase, EC 3.1.3.37
   sedoheptulose 1,7-bisphosphate -> phosphate + sedoheptulose 7-phosphate  (cytoplasm)
   Genes: SHB17 [W0TD95_KLUMD]

62. phosphofructokinase (s7p) (No1)
   ATP + sedoheptulose 7-phosphate + 7.7809e-07 prot_W0T4J4 -> ADP + H+ + sedoheptulose 1,7-bisphosphate  (cytoplasm)
   Genes: PFK1 [W0T4J4_KLUMD]

63. sedoheptulose 1,7-bisphosphate D-glyceraldehyde-3-phosphate-lyase (No1)
   sedoheptulose 1,7-bisphosphate + 0.092593 prot_W0T9W3 -> D-erythrose 4-phosphate + dihydroxyacetone phosphate  (cytoplasm)
   Genes: FBA1 [W0T9W3_KLUMD]

64. glucose-6-phosphate isomerase (reversible) (No1)
   D-fructose 6-phosphate + 4.2735e-07 prot_W0T4R5 -> D-glucose 6-phosphate  (cytoplasm)
   Genes: PGI1 [W0T4R5_KLUMD]

65. phosphoglucomutase, EC 5.4.2.2
   D-glucose 6-phosphate -> D-glucose 1-phosphate  (cytoplasm)
   Genes: PGM2 [YMR105C] or PGM1 [W0TBD3_KLUMD]

66. phosphoglucomutase (reversible), EC 5.4.2.2
   D-glucose 1-phosphate -> D-glucose 6-phosphate  (cytoplasm)
   Genes: PGM2 [YMR105C] or PGM1 [W0TBD3_KLUMD]

67. glucose-6-phosphate isomerase (No1)
   D-glucose 6-phosphate + 2.7778e-07 prot_W0T4R5 -> D-fructose 6-phosphate  (cytoplasm)
   Genes: PGI1 [W0T4R5_KLUMD]

68. phosphoglycerate mutase (reversible) (No2)
   5.2411e-07 prot_W0T6W1 + pmet_r_0893_REV -> 3-phosphonato-D-glycerate(3-)  (cytoplasm)
   Genes: GPM1 [W0T6W1_KLUMD]

69. aldehyde dehydrogenase (2-phenylethanol, NAD) (No1)
   H+ + NADH + phenylacetaldehyde + 8.0515e-06 prot_W0TFU0 -> 2-phenylethanol + NAD  (cytoplasm)
   Genes: SFA1 [W0TFU0_KLUMD]

70. formaldehyde dehydrogenase (No1)
   formaldehyde + glutathione + NAD + 0.0010404 prot_W0TFU0 -> H+ + NADH + S-formylglutathione  (cytoplasm)
   Genes: SFA1 [W0TFU0_KLUMD]

71. glycine cleavage system (No1)
   L-glycine [mitochondrion] + NAD [mitochondrion] + THF [mitochondrion] + 3.0899e-07 prot_W0TBW1 [cytoplasm] + 3.0899e-07 prot_W0TCR3 [cytoplasm] + 3.0899e-07 prot_W0TD64 [cytoplasm] + 3.0899e-07 prot_W0TFW6 [cytoplasm] -> 5,10-methylenetetrahydrofolate [mitochondrion] + ammonium [mitochondrion] + CO2 [mitochondrion] + NADH [mitochondrion]
   Genes: GCV3 [W0TCR3_KLUMD] and GCV1 [W0TBW1_KLUMD] and LPD1 [W0TFW6_KLUMD] and GCV2 [W0TD64_KLUMD]

72. hexokinase (D-fructose:ATP) (No1)
   ATP + D-fructose + 4.9781e-06 prot_W0TF55 -> ADP + D-fructose 6-phosphate + H+  (cytoplasm)
   Genes: HXK2 [W0TF55_KLUMD]

73. hexokinase (D-glucose:ATP) (No1)
   ATP + D-glucose + 4.9781e-06 prot_W0TF55 -> ADP + D-glucose 6-phosphate + H+  (cytoplasm)

74. hexokinase (D-mannose:ATP) (No1)
   ATP + D-mannose + 4.9781e-06 prot_W0TF55 -> ADP + D-mannose 6-phosphate + H+  (cytoplasm)
   Genes: HXK2 [W0TF55_KLUMD]

75. tetrahydrofolate aminomethyltransferase (No1)
   5,10-methenyl-THF [mitochondrion] + H2O [mitochondrion] + 3.0899e-07 prot_W0TBW1 [cytoplasm] + 3.0899e-07 prot_W0TCR3 [cytoplasm] + 3.0899e-07 prot_W0TD64 [cytoplasm] + 3.0899e-07 prot_W0TFW6 [cytoplasm] -> 5-formyltetrahydrofolic acid [mitochondrion] + H+ [mitochondrion]
   Genes: GCV3 [W0TCR3_KLUMD] and GCV1 [W0TBW1_KLUMD] and LPD1 [W0TFW6_KLUMD] and GCV2 [W0TD64_KLUMD]

76. phosphopentomutase, EC 5.4.2.2, 5.4.2.7
   alpha-D-ribose 1-phosphate(2-) -> ribose-5-phosphate  (cytoplasm)
   Genes: PGM1 [W0TBD3_KLUMD] or PGM2 [YMR105C] or PRM15 [W0TFF9_KLUMD]

77. phosphopentomutase (reversible), EC 5.4.2.2, 5.4.2.7
   ribose-5-phosphate -> alpha-D-ribose 1-phosphate(2-)  (cytoplasm)
   Genes: PGM1 [W0TBD3_KLUMD] or PGM2 [YMR105C] or PRM15 [W0TFF9_KLUMD]

78. UDPglucose 4-epimerase, EC 5.1.3.2, 5.1.3.3
   UDP-D-glucose -> UDP-D-galactose  (cytoplasm)
   Genes: GAL10 [W0T5V9_KLUMD]

79. UDPglucose 4-epimerase (reversible), EC 5.1.3.2, 5.1.3.3
   UDP-D-galactose -> UDP-D-glucose  (cytoplasm)
   Genes: GAL10 [W0T5V9_KLUMD]

80. glycine-cleavage complex (lipoamide) (No1)
   H+ [mitochondrion] + L-glycine [mitochondrion] + lipoamide [mitochondrion] + 4.2801e-07 prot_W0TBW1 [cytoplasm] + 4.2801e-07 prot_W0TCR3 [cytoplasm] + 4.2801e-07 prot_W0TD64 [cytoplasm] + 4.2801e-07 prot_W0TFW6 [cytoplasm] -> CO2 [mitochondrion] + S(8)-aminomethyldihydrolipoamide [mitochondrion]
   Genes: GCV3 [W0TCR3_KLUMD] and GCV1 [W0TBW1_KLUMD] and LPD1 [W0TFW6_KLUMD] and GCV2 [W0TD64_KLUMD]

81. glycine-cleavage system (lipoamide) (No1)
   S(8)-aminomethyldihydrolipoamide [mitochondrion] + THF [mitochondrion] + 3.0899e-07 prot_W0TBW1 [cytoplasm] + 3.0899e-07 prot_W0TCR3 [cytoplasm] + 3.0899e-07 prot_W0TD64 [cytoplasm] + 3.0899e-07 prot_W0TFW6 [cytoplasm] -> 5,10-methylenetetrahydrofolate [mitochondrion] + ammonium [mitochondrion] + dihydrolipoamide [mitochondrion]
   Genes: GCV3 [W0TCR3_KLUMD] and GCV1 [W0TBW1_KLUMD] and LPD1 [W0TFW6_KLUMD] and GCV2 [W0TD64_KLUMD]

82. glycine-cleavage complex (lipoamide) (arm)
   dihydrolipoamide + NAD -> pmet_r_0505  (mitochondrion)
   Genes: (GCV3 [W0TCR3_KLUMD] and GCV1 [W0TBW1_KLUMD] and LPD1 [W0TFW6_KLUMD] and GCV2 [W0TD64_KLUMD]) or (KGD2 [W0TBX1_KLUMD] and LPD1 [W0TFW6_KLUMD] and KGD1 [W0TDY2_KLUMD])

83. glycine-cleavage complex (lipoamide) (No1)
   3.0899e-07 prot_W0TBW1 [cytoplasm] + 3.0899e-07 prot_W0TCR3 [cytoplasm] + 3.0899e-07 prot_W0TD64 [cytoplasm] + 3.0899e-07 prot_W0TFW6 [cytoplasm] + pmet_r_0505 [mitochondrion] -> H+ [mitochondrion] + lipoamide [mitochondrion] + NADH [mitochondrion]
   Genes: GCV3 [W0TCR3_KLUMD] and GCV1 [W0TBW1_KLUMD] and LPD1 [W0TFW6_KLUMD] and GCV2 [W0TD64_KLUMD]

84. oxoglutarate dehydrogenase (lipoamide) (No1)
   2-oxoglutarate [mitochondrion] + H+ [mitochondrion] + lipoamide [mitochondrion] + 4.2801e-07 prot_W0TFW6 [cytoplasm] + 4.2801e-07 prot_W0TBX1 [cytoplasm] + 4.2801e-07 prot_W0TDY2 [cytoplasm] -> CO2 [mitochondrion] + S(8)-succinyldihydrolipoamide [mitochondrion]
   Genes: KGD2 [W0TBX1_KLUMD] and LPD1 [W0TFW6_KLUMD] and KGD1 [W0TDY2_KLUMD]

85. oxoglutarate dehydrogenase (dihydrolipoamide S-succinyltransferase) (No1)
   CoA [mitochondrion] + S(8)-succinyldihydrolipoamide [mitochondrion] + 3.0899e-07 prot_W0TFW6 [cytoplasm] + 3.0899e-07 prot_W0TBX1 [cytoplasm] + 3.0899e-07 prot_W0TDY2 [cytoplasm] -> dihydrolipoamide [mitochondrion] + succinyl-CoA [mitochondrion]
   Genes: KGD2 [W0TBX1_KLUMD] and LPD1 [W0TFW6_KLUMD] and KGD1 [W0TDY2_KLUMD]

86. glycine-cleavage complex (lipoamide) (No2)
   3.0899e-07 prot_W0TFW6 [cytoplasm] + pmet_r_0505 [mitochondrion] + 3.0899e-07 prot_W0TBX1 [cytoplasm] + 3.0899e-07 prot_W0TDY2 [cytoplasm] -> H+ [mitochondrion] + lipoamide [mitochondrion] + NADH [mitochondrion]
   Genes: KGD2 [W0TBX1_KLUMD] and LPD1 [W0TFW6_KLUMD] and KGD1 [W0TDY2_KLUMD]

87. glycine-cleavage complex (lipoylprotein) (No1)
   H+ [mitochondrion] + L-glycine [mitochondrion] + lipoylprotein [mitochondrion] + 3.0899e-07 prot_W0TBW1 [cytoplasm] + 3.0899e-07 prot_W0TCR3 [cytoplasm] + 3.0899e-07 prot_W0TD64 [cytoplasm] + 3.0899e-07 prot_W0TFW6 [cytoplasm] -> CO2 [mitochondrion] + S(8)-aminomethyldihydrolipoylprotein [mitochondrion]
   Genes: GCV3 [W0TCR3_KLUMD] and GCV1 [W0TBW1_KLUMD] and LPD1 [W0TFW6_KLUMD] and GCV2 [W0TD64_KLUMD]

88. glycine-cleavage complex (lipoylprotein) (No1)
   S(8)-aminomethyldihydrolipoylprotein [mitochondrion] + THF [mitochondrion] + 3.0899e-07 prot_W0TBW1 [cytoplasm] + 3.0899e-07 prot_W0TCR3 [cytoplasm] + 3.0899e-07 prot_W0TD64 [cytoplasm] + 3.0899e-07 prot_W0TFW6 [cytoplasm] -> 5,10-methylenetetrahydrofolate [mitochondrion] + ammonium [mitochondrion] + dihydrolipoylprotein [mitochondrion]
   Genes: GCV3 [W0TCR3_KLUMD] and GCV1 [W0TBW1_KLUMD] and LPD1 [W0TFW6_KLUMD] and GCV2 [W0TD64_KLUMD]

89. glycine-cleavage complex (lipoylprotein) (No1)
   dihydrolipoylprotein [mitochondrion] + NAD [mitochondrion] + 3.0899e-07 prot_W0TBW1 [cytoplasm] + 3.0899e-07 prot_W0TCR3 [cytoplasm] + 3.0899e-07 prot_W0TD64 [cytoplasm] + 3.0899e-07 prot_W0TFW6 [cytoplasm] -> H+ [mitochondrion] + lipoylprotein [mitochondrion] + NADH [mitochondrion]
   Genes: GCV3 [W0TCR3_KLUMD] and GCV1 [W0TBW1_KLUMD] and LPD1 [W0TFW6_KLUMD] and GCV2 [W0TD64_KLUMD]

Genes: PDC6, PDC1, PDC5, THI3, ACS2, ADH2, ADH3, ADH7, YPR1, ADH6, HFD1, ALD3, ALD2, ALD6, ALD4, ALD5, ERR2, ENO1, ENO2, ERR3, ERR1, FBP1, PCK1, PGM2, PGM1, PRM15, GAL10, ADH5, ADH1, SHB17, ACS1, SFA1, FBA1, GPM1, PGI1, GCV3, GCV1, LPD1, GCV2, KGD2, KGD1, HXK2, PFK1, PGK1, YOR283W, PYK2, TPI1